Complex: Predicted complex CPB1-DOHH-EIF5A-EIF5A2 and others
Organism: Homo sapiens
Complex Portal accession: CPX-19289

Components:
- CPB1 (Carboxypeptidase B, UniProt P15086)
- EIF5A (Eukaryotic translation initiation factor 5A-1, UniProt P63241)
- MCFD2 (Multiple coagulation factor deficiency protein 2, UniProt Q8NI22)
- DOHH (Deoxyhypusine hydroxylase, UniProt Q9BU89)
- EIF5A2 (Eukaryotic translation initiation factor 5A-2, UniProt Q9GZV4)

hu.MAP: huMAP3_08491.1
Evidence: machine learning method evidence used in automatic assertion (ECO:0008004)